Organism: Spirodela polyrhiza
Source: SpirodelaCyc enzyme list, placed on PMN pathways by enzyme name (computationally predicted pathway/genome database)

Reaction steps:
1. ammonium + L-glutamate + ATP => H+ + L-glutamine + ADP + phosphate (EC 6.3.1.2)
   enzyme: glutamine synthetase, encoded by SPIPO16G0003400, SPIPO16G0030600, SPIPO16G0030500, SPIPO20G0014900, SPIPO3G0057500, SPIPO1G0018900, SPIPO15G0035800
2. 2 ATP + L-glutamine + hydrogen carbonate + H2O => L-glutamate + carbamoyl phosphate + 2 ADP + phosphate + 2 H+ (EC 6.3.5.5)
   enzyme: carbamoyl phosphate synthetase, encoded by SPIPO8G0040100, SPIPO9G0051900
3. L-ornithine + carbamoyl phosphate <=> H+ + L-citrulline + phosphate (EC 2.1.3.3)
   enzyme: ornithine carbamoyltransferase, encoded by SPIPO0G0020600
   follows step 8
4. L-citrulline [in] => L-citrulline [out]
   enzyme: arginine/citrulline exchanger, encoded by SPIPO26G0006800
5. L-citrulline [in] => L-citrulline [out]
   no enzyme is linked to this step in the database
6. H+ + L-citrulline + phosphate => L-ornithine + carbamoyl phosphate (EC 2.1.3.3)
   no enzyme is linked to this step in the database
7. L-ornithine [in] => L-ornithine [out]
   no enzyme is linked to this step in the database
8. L-ornithine [in] => L-ornithine [out]
   enzyme: ornithine/ornithine exchanger, encoded by SPIPO26G0006800
9. carbamoyl phosphate + ADP + H2O + H+ <=> ammonium + hydrogen carbonate + ATP (EC 2.7.2.2)
   enzyme: carbamate kinase, encoded by SPIPO8G0040100, SPIPO9G0051900
   follows step 6

Genes (11): SPIPO16G0003400, SPIPO16G0030600, SPIPO16G0030500, SPIPO20G0014900, SPIPO3G0057500, SPIPO1G0018900, SPIPO15G0035800, SPIPO8G0040100, SPIPO9G0051900, SPIPO0G0020600, SPIPO26G0006800

This is the pathway ornithine-citrulline shuttle

Identifier: PWY-7060
Pathway class: Photosynthesis
Linked pathways: CO2 -> Calvin-Benson-Bassham cycle

Summary (from the reference record of this pathway):
In plants photorespiratory glycine oxidation in leaf mitochondria yields ammonia in large amounts. The excessive amount of cytotoxic ammonia inside mitochondria is refixed into glutamate in the chloroplasts [PMID 19555410] since the critical enzyme glutamate synthase (GOGAT) is exclusively located in the chloroplasts. However our knowledge about how ammonia is shuffled from mitochondria into chloroplasts is incomplete. The original thoughts are that ammonia itself is either actively or passively transported into chloroplasts and it is in the chloroplasts where ammonia is refixed. Two other proposals emerged since the discovery of a mitochondrial localized glutamine synthase which suggested that ammonia is refixed into glutamine within mitochondria [PMID 15273293] and transported, in the form of either glutamine [PMID 16143558] or citrulline [PMID 15273293, 8278506] into chloroplasts thereafter. In the form of citrulline, the ornithine-citrulline shuttle not only transfers ammonia from mitochondria to chloroplasts, it also simultaneously transfers one molecule of CO2 that is released from photorespiration back into chloroplasts for refixation. However, this proposed dual-functional shuttle comes with an energy cost. Comparing to the conventional proposal of direct ammonia transfer, it would consume two additional molecules of ATP. On the other hand, the glutamine-glutamate shuttle although only transfers ammonia would not cost any additional energy [PMID 16143558]. Up to date, there is not enough evidence to distinguish which one(s) of the three scenarios operate in vivo.
